A KEGG organism pathway
Organism: Otolemur garnettii (small-eared galago) (Eukaryotes > Animals > Mammals > Primates)
Genes are placed on KEGG's reference pathway by orthology. The organism may not use every step.

## Reaction sequence 1
1) Lactosylceramide => Lc3Cer. UDP-N-acetyl-D-glucosamine + Lactosylceramide <=> UDP + Lc3Cer (R05971, EC 2.4.1.206). Catalysed by beta-1,3-N-acetylglucosaminyltransferase 5: B3GNT5 (100964619).
2) Lc3Cer => Lc4Cer. UDP-D-galactose + Lc3Cer <=> UDP + Lc4Cer (R06006, EC 2.4.1.86). Catalysed by beta-1,3-galactosyltransferase 5: B3GALT5 (100958009); beta-1,3-galactosyltransferase 1: B3GALT1 (100964167); beta-1,3-galactosyltransferase 2: B3GALT2 (100966858).

## Further reactions
Lc3Cer => Paragloboside. UDP-D-galactose + Lc3Cer <=> UDP + Paragloboside (R05977, EC 2.4.1.275, 2.4.1.-). Catalysed by beta-1,4-galactosyltransferase 1: B4GALT1 (100962109); beta-1,4-galactosyltransferase 2: B4GALT2 (100945323); beta-1,4-galactosyltransferase 3: B4GALT3 (100950178); beta-1,4-galactosyltransferase 4: B4GALT4 (100965108).
Lc4Cer => 3'-isoLM1. CMP-N-acetylneuraminate + Lc4Cer <=> CMP + 3'-isoLM1 (R06153, EC 2.4.3.6). Catalysed by N-acetyllactosaminide alpha-2,3-sialyltransferase (sialyltransferase 6): ST3GAL3 (100957493); beta-galactoside alpha-2,3-sialyltransferase (sialyltransferase 4C): ST3GAL4 (100944224).
Lc4Cer => IV2Fuc-Lc4Cer. GDP-L-fucose + Lc4Cer <=> GDP + IV2Fuc-Lc4Cer (R06156, EC 2.4.1.69). Catalysed by galactoside 2-L-fucosyltransferase 1/2: FUT1 (100948058), 100948992, FUT2 (100959714).
IV2Fuc-Lc4Cer => Type IA glycolipid. UDP-N-acetyl-D-galactosamine + IV2Fuc-Lc4Cer <=> UDP + Type IA glycolipid (R06167, EC 2.4.1.40). Catalysed by histo-blood group ABO system transferase: 100957338, 100957637, 105887602.
IV2Fuc-Lc4Cer => Type IB glycolipid. UDP-D-galactose + IV2Fuc-Lc4Cer <=> UDP + Type IB glycolipid (R06168, EC 2.4.1.37). Catalysed by histo-blood group ABO system transferase: 100957338, 100957637, 105887602.
Lc4Cer => (Gal)3 (Glc)1 (GlcNAc)1 (Cer)1. UDP-D-galactose + Lc4Cer <=> UDP + G00038 (R06169, EC 2.4.1.87). Catalysed by N-acetyllactosaminide 3-alpha-galactosyltransferase: 100961603.
(Gal)3 (Glc)1 (GlcNAc)1 (Cer)1 => Type IB glycolipid. GDP-L-fucose + G00038 <=> GDP + Type IB glycolipid (R06170, EC 2.4.1.69). Catalysed by galactoside 2-L-fucosyltransferase 1/2: FUT1, 100948992, FUT2.
Paragloboside => nLc5Cer. UDP-N-acetyl-D-glucosamine + Paragloboside <=> UDP + nLc5Cer (R05975, EC 2.4.1.149). Catalysed by N-acetyllactosaminide beta-1,3-N-acetylglucosaminyltransferase: B3GNT2 (100942684), 100953341; beta-1,3-N-acetylglucosaminyltransferase 3: B3GNT3 (100961131); beta-1,3-N-acetylglucosaminyltransferase 4: B3GNT4 (100962903).
nLc5Cer => nLc6Cer. UDP-D-galactose + nLc5Cer <=> UDP + nLc6Cer (R06033, EC 2.4.1.-). Catalysed by beta-1,4-galactosyltransferase 1: B4GALT1; beta-1,4-galactosyltransferase 3: B4GALT3; beta-1,4-galactosyltransferase 4: B4GALT4.
nLc6Cer => nLc7Cer. UDP-N-acetyl-D-glucosamine + nLc6Cer <=> UDP + nLc7Cer (R05974, EC 2.4.1.149). Catalysed by N-acetyllactosaminide beta-1,3-N-acetylglucosaminyltransferase: B3GNT2, 100953341; beta-1,3-N-acetylglucosaminyltransferase 3: B3GNT3.
nLc6Cer => VI2Fuc-nLc6. GDP-L-fucose + nLc6Cer <=> GDP + VI2Fuc-nLc6 (R06035, EC 2.4.1.69). Catalysed by galactoside 2-L-fucosyltransferase 1/2: FUT1, 100948992, FUT2.
VI2Fuc-nLc6 => (Gal)3 (Glc)1 (GlcNAc)2 (LFuc)2 (Cer)1. GDP-L-fucose + VI2Fuc-nLc6 <=> GDP + G00081 (R06076, EC 2.4.1.152). Catalysed by 4-galactosyl-N-acetylglucosaminide 3-alpha-L-fucosyltransferase: FUT9 (100956946); galactoside alpha-1,3-fucosyltransferase 4: FUT4 (100955583).
(Gal)3 (Glc)1 (GlcNAc)2 (LFuc)2 (Cer)1 => Trifucosyl Lewis y. GDP-L-fucose + G00081 <=> GDP + Trifucosyl Lewis y (R06227, EC 2.4.1.152, 2.4.1.-). Catalysed by 4-galactosyl-N-acetylglucosaminide 3-alpha-L-fucosyltransferase: FUT9; galactoside alpha-1,3-fucosyltransferase 4: FUT4.
VI2Fuc-nLc6 => (Gal)4 (Glc)1 (GlcNAc)2 (LFuc)1 (Cer)1. UDP-D-galactose + VI2Fuc-nLc6 <=> UDP + G00083 (R06190, EC 2.4.1.37). Catalysed by histo-blood group ABO system transferase: 100957338, 100957637, 105887602.
VI2Fuc-nLc6 => (Gal)3 (GalNAc)1 (Glc)1 (GlcNAc)2 (LFuc)1 (Cer)1. UDP-N-acetyl-D-galactosamine + VI2Fuc-nLc6 <=> UDP + G00072 (R06193, EC 2.4.1.40). Catalysed by histo-blood group ABO system transferase: 100957338, 100957637, 105887602.
nLc6Cer => VI3NeuAc-nLc6Cer. CMP-N-acetylneuraminate + nLc6Cer <=> CMP + VI3NeuAc-nLc6Cer (R06037, EC 2.4.3.6). Catalysed by N-acetyllactosaminide alpha-2,3-sialyltransferase (sialyltransferase 10): ST3GAL6 (100941207).
nLc6Cer => V3Fuc-nLc6Cer. GDP-L-fucose + nLc6Cer <=> GDP + V3Fuc-nLc6Cer (R06038, EC 2.4.1.152, 2.4.1.-). Catalysed by 4-galactosyl-N-acetylglucosaminide 3-alpha-L-fucosyltransferase: FUT9; galactoside alpha-1,3-fucosyltransferase 4: FUT4.
V3Fuc-nLc6Cer => V3Fuc,III3Fuc-nLc6Cer. GDP-L-fucose + V3Fuc-nLc6Cer <=> GDP + V3Fuc,III3Fuc-nLc6Cer (R06221, EC 2.4.1.152, 2.4.1.-). Catalysed by 4-galactosyl-N-acetylglucosaminide 3-alpha-L-fucosyltransferase: FUT9; galactoside alpha-1,3-fucosyltransferase 4: FUT4.
nLc6Cer => (Gal)3 (Glc)1 (GlcNAc)3 (Cer)1. UDP-N-acetyl-D-glucosamine + nLc6Cer <=> UDP + G00077 (R06189, EC 2.4.1.150). Catalysed by N-acetyllactosaminide beta-1,6-N-acetylglucosaminyltransferase: 100944503, 100956694, 100957010, 105886840.
nLc6Cer => III3Fuc-nLc6Cer. GDP-L-fucose + nLc6Cer <=> GDP + III3Fuc-nLc6Cer (R06230, EC 2.4.1.152, 2.4.1.-). Catalysed by 4-galactosyl-N-acetylglucosaminide 3-alpha-L-fucosyltransferase: FUT9; galactoside alpha-1,3-fucosyltransferase 4: FUT4.
Paragloboside => IV3Gala-nLc4-Cer. UDP-D-galactose + Paragloboside <=> UDP + IV3Gala-nLc4-Cer (R05978, EC 2.4.1.87). Catalysed by N-acetyllactosaminide 3-alpha-galactosyltransferase: 100961603.
IV3Gala-nLc4-Cer => Type II B antigen. GDP-L-fucose + IV3Gala-nLc4-Cer <=> GDP + Type II B antigen (R06027, EC 2.4.1.-). Catalysed by galactoside 2-L-fucosyltransferase 1/2: FUT1, 100948992, FUT2.
Paragloboside => IV2Fuc-nLc4Cer. GDP-L-fucose + Paragloboside <=> GDP + IV2Fuc-nLc4Cer (R06024, EC 2.4.1.69). Catalysed by galactoside 2-L-fucosyltransferase 1/2: FUT1, 100948992, FUT2.
IV2Fuc-nLc4Cer => Type II B antigen. UDP-D-galactose + IV2Fuc-nLc4Cer <=> UDP + Type II B antigen (R06029, EC 2.4.1.37). Catalysed by histo-blood group ABO system transferase: 100957338, 100957637, 105887602.
IV2Fuc-nLc4Cer => III3,IV2Fuc-nLc4Cer. GDP-L-fucose + IV2Fuc-nLc4Cer <=> GDP + III3,IV2Fuc-nLc4Cer (R06095, EC 2.4.1.152, 2.4.1.-). Catalysed by 4-galactosyl-N-acetylglucosaminide 3-alpha-L-fucosyltransferase: FUT9; galactoside alpha-1,3-fucosyltransferase 4: FUT4.
IV2Fuc-nLc4Cer => Type II A antigen. UDP-N-acetyl-D-galactosamine + IV2Fuc-nLc4Cer <=> UDP + Type II A antigen (R06187, EC 2.4.1.40). Catalysed by histo-blood group ABO system transferase: 100957338, 100957637, 105887602.
Paragloboside => III3Fuc-nLc4Cer. GDP-L-fucose + Paragloboside <=> GDP + III3Fuc-nLc4Cer (R06025, EC 2.4.1.152, 2.4.1.-). Catalysed by 4-galactosyl-N-acetylglucosaminide 3-alpha-L-fucosyltransferase: FUT9; galactoside alpha-1,3-fucosyltransferase 4: FUT4.
Paragloboside => Sialyl-3-paragloboside. CMP-N-acetylneuraminate + Paragloboside <=> CMP + Sialyl-3-paragloboside (R06026, EC 2.4.3.6). Catalysed by N-acetyllactosaminide alpha-2,3-sialyltransferase (sialyltransferase 10): ST3GAL6.
Sialyl-3-paragloboside => 3',8'-LD1. CMP-N-acetylneuraminate + Sialyl-3-paragloboside <=> CMP + 3',8'-LD1 (R06032, EC 2.4.3.8). Catalysed by alpha-N-acetylneuraminate alpha-2,8-sialyltransferase (sialyltransferase 8A): ST8SIA1 (100950426).
Sialyl-3-paragloboside => IV3NeuAc,III3Fuc-nLc4Cer. GDP-L-fucose + Sialyl-3-paragloboside <=> GDP + IV3NeuAc,III3Fuc-nLc4Cer (R06075, EC 2.4.1.-). Catalysed by galactoside alpha-1,3-fucosyltransferase 4: FUT4; galactoside alpha-1,3-fucosyltransferase 7: FUT7 (100948845).
Sialyl-3-paragloboside => IV4GalNAcb-SPG ganglioside. Sialyl-3-paragloboside + UDP-N-acetyl-D-galactosamine <=> IV4GalNAcb-SPG ganglioside + UDP (R13169, EC 2.4.1.165). Catalysed by beta-1,4-N-acetylgalactosaminyltransferase 2: B4GALNT2 (100945875).
Paragloboside => IV4Gala-nLc4-Cer. UDP-D-galactose + Paragloboside <=> UDP + IV4Gala-nLc4-Cer (R11375, EC 2.4.1.228). Catalysed by lactosylceramide 4-alpha-galactosyltransferase: A4GALT (100951617).
Paragloboside => PX2. UDP-N-acetyl-D-galactosamine + Paragloboside <=> UDP + PX2 (R11378, EC 2.4.1.79). Catalysed by galactosylgalactosylglucosylceramide beta-D-acetylgalactosaminyltransferase: B3GALNT1 (100948114).
Gal-TypeIIA glycolipid => Type IIIH glycolipid. GDP-L-fucose + Gal-TypeIIA glycolipid <=> GDP + Type IIIH glycolipid (R06031, EC 2.4.1.69). Catalysed by galactoside 2-L-fucosyltransferase 1/2: FUT1, 100948992, FUT2.
Type IIIH glycolipid => Type IIIA glycolipid. UDP-N-acetyl-D-galactosamine + Type IIIH glycolipid <=> UDP + Type IIIA glycolipid (R06197, EC 2.4.1.40). Catalysed by histo-blood group ABO system transferase: 100957338, 100957637, 105887602.
nLc8Cer => (Gal)4 (Glc)1 (GlcNAc)3 (LFuc)1 (Cer)1. GDP-L-fucose + nLc8Cer <=> GDP + G00084 (R06039, EC 2.4.1.152, 2.4.1.-). Catalysed by 4-galactosyl-N-acetylglucosaminide 3-alpha-L-fucosyltransferase: FUT9; galactoside alpha-1,3-fucosyltransferase 4: FUT4.
(Gal)4 (Glc)1 (GlcNAc)3 (LFuc)1 (Cer)1 => (Gal)4 (Glc)1 (GlcNAc)3 (LFuc)2 (Cer)1. GDP-L-fucose + G00084 <=> GDP + G00085 (R06222, EC 2.4.1.152, 2.4.1.-). Catalysed by 4-galactosyl-N-acetylglucosaminide 3-alpha-L-fucosyltransferase: FUT9; galactoside alpha-1,3-fucosyltransferase 4: FUT4.
(Gal)4 (Glc)1 (GlcNAc)3 (LFuc)2 (Cer)1 => (Gal)4 (Glc)1 (GlcNAc)3 (LFuc)3 (Cer)1. GDP-L-fucose + G00085 <=> GDP + G00086 (R06224, EC 2.4.1.152, 2.4.1.-). Catalysed by 4-galactosyl-N-acetylglucosaminide 3-alpha-L-fucosyltransferase: FUT9; galactoside alpha-1,3-fucosyltransferase 4: FUT4.
(Gal)4 (GalNAc)1 (Glc)1 (GlcNAc)2 (LFuc)1 (Cer)1 => (Gal)4 (GalNAc)1 (Glc)1 (GlcNAc)2 (LFuc)2 (Cer)1. GDP-L-fucose + G00073 <=> GDP + G00074 (R06041, EC 2.4.1.69). Catalysed by galactoside 2-L-fucosyltransferase 1/2: FUT1, 100948992, FUT2.
(Gal)4 (GalNAc)1 (Glc)1 (GlcNAc)2 (LFuc)2 (Cer)1 => Type IIIAb. UDP-N-acetyl-D-galactosamine + G00074 <=> UDP + Type IIIAb (R06191, EC 2.4.1.40). Catalysed by histo-blood group ABO system transferase: 100957338, 100957637, 105887602.
GDP-L-fucose + iso-nLc8Cer <=> GDP + Monofucosyllactoisooctaosylceramide (R06085, EC 2.4.1.69). Catalysed by galactoside 2-L-fucosyltransferase 1/2: FUT1, 100948992, FUT2.
GDP-L-fucose + Monofucosyllactoisooctaosylceramide <=> GDP + G00079 (R06086, EC 2.4.1.69). Catalysed by galactoside 2-L-fucosyltransferase 1/2: FUT1, 100948992, FUT2.
GDP-L-fucose + iso-nLc8Cer <=> GDP + Monofucosyllactoisooctaosylceramide (R06089, EC 2.4.1.69). Catalysed by galactoside 2-L-fucosyltransferase 1/2: FUT1, 100948992, FUT2.
GDP-L-fucose + Monofucosyllactoisooctaosylceramide <=> GDP + G00079 (R06090, EC 2.4.1.69). Catalysed by galactoside 2-L-fucosyltransferase 1/2: FUT1, 100948992, FUT2.

The pathway described above: Glycosphingolipid biosynthesis - lacto and neolacto series - Otolemur garnettii (small-eared galago)
KEGG pathway oga00601
Class: Metabolism > Glycan biosynthesis and metabolism

## Modules complete in this genome
Glycosphingolipid biosynthesis, lacto-series, LacCer => Lc4Cer (M00070)
Glycosphingolipid biosynthesis, neolacto-series, LacCer => nLc4Cer (M00071)
